A KEGG organism pathway
Organism: Cruoricaptor ignavus (Prokaryotes > Bacteria > Bacteroidota > Cruoricaptor)
The steps and any description are KEGG's general ones. This genome's genes are matched to them by orthology.
Only part of this genome's gene assignments is listed here.

Genes
- IMZ16_07900: undecaprenyl/decaprenyl-phosphate alpha-N-acetylglucosaminyl 1-phosphate transferase [K02851; EC 2.7.8.33, 2.7.8.35]

The pathway described above: O-Antigen repeat unit biosynthesis - Cruoricaptor ignavus
KEGG pathway civ00542
Class: Metabolism > Glycan biosynthesis and metabolism
